Organism: Triticum turgidum
Source: MapMan bin assignment (PLAZA 5.0)

Genes assigned to this bin (44):
TRITD2Av1G002720, TRITD2Av1G280710, TRITD2Av1G288330, TRITD2Av1G288350, TRITD2Av1G288360, TRITD2Av1G288400, TRITD2Av1G288520, TRITD2Bv1G003180, TRITD2Bv1G246320, TRITD2Bv1G257170, TRITD2Bv1G257220, TRITD2Bv1G257290, TRITD2Bv1G258500, TRITD2Bv1G258520, TRITD2Bv1G258850, TRITD3Av1G060510, TRITD3Av1G154630, TRITD3Av1G184580, TRITD3Bv1G067170, TRITD3Bv1G136170, TRITD3Bv1G166810, TRITD4Av1G205990, TRITD4Av1G211180, TRITD4Av1G240500, TRITD4Av1G240510,
TRITD4Av1G240570, TRITD4Av1G240580, TRITD4Av1G240590, TRITD4Av1G240650, TRITD4Av1G240760, TRITD4Bv1G165940, TRITD5Av1G060570, TRITD5Av1G141180, TRITD5Bv1G130230, TRITD5Bv1G249210, TRITD5Bv1G252550, TRITD6Bv1G006160, TRITD7Av1G016810, TRITD7Av1G020620, TRITD7Av1G020650, TRITD7Av1G020890, TRITD7Av1G020900, TRITD7Av1G020940, TRITD7Bv1G001470

MapMan bin: Phytohormone action > auxin > biosynthesis > indole-3-pyruvic acid (IPyA) pathway > flavin-dependent monooxygenase (YUCCA)
Identifier: 11.2.1.1.2
Parent bin: Phytohormone action > auxin > biosynthesis > indole-3-pyruvic acid (IPyA) pathway
